AGORA2 Enterococcus faecalis ERR2221234: Fatty acid synthesis
Organism: Enterococcus faecalis ERR2221234
109 reactions and 6 genes.

- 2-methylpropionyl-ACP,isobutyryl-ACP + H+ + Malonyl-[acyl-carrier protein] → 4-methyl-3-oxo-pentanoyl-ACP + acyl carrier protein + CO2 in the cytosol. 2-methylpropionyl-ACPmalonyl-[acyl-carrier-protein] C-acyltransferase (decarboxylating) (EC 2.3.1.41), encoded by (ERR2221234.contigs.RAST.CDS.222 or ERR2221234.contigs.RAST.CDS.900) and ERR2221234.contigs.RAST.CDS.217.
- 4-methyl-3-oxo-pentanoyl-ACP + H+ + NADPH ⇌ 4-methyl-3-hydroxy-pentanoyl-ACP + NADP+ in the cytosol. 4-methyl-3-oxo-pentanoyl-ACPNADP+ oxidoreductase (EC 1.1.1.100), encoded by ERR2221234.contigs.RAST.CDS.221.
- 3-methylbutanoyl-ACP,isovaleryl-ACP + H+ + Malonyl-[acyl-carrier protein] → 5-methyl-3-oxo-hexanoyl-ACP + acyl carrier protein + CO2 in the cytosol. 3-methylbutanoyl-ACPmalonyl-[acyl-carrier-protein] C-acyltransferase (decarboxylating) (EC 2.3.1.41), encoded by (ERR2221234.contigs.RAST.CDS.900 or ERR2221234.contigs.RAST.CDS.222) and ERR2221234.contigs.RAST.CDS.217.
- 5-methyl-3-oxo-hexanoyl-ACP + H+ + NADPH ⇌ 5-methyl-3-hydroxy-hexanoyl-ACP + NADP+ in the cytosol. 5-methyl-3-oxo-hexanoyl-ACPNADP+ oxidoreductase (EC 1.1.1.100), encoded by ERR2221234.contigs.RAST.CDS.221.
- 5-methyl-3-hydroxy-hexanoyl-ACP → 5-methyl-trans-hex-2-enoyl-ACP + H2O in the cytosol. 5-methyl-3-hydroxy-hexanoyl-ACP hydro-lyase (EC 4.2.1.59), no gene assigned.
- 5-methyl-trans-hex-2-enoyl-ACP + H+ + NADH → 5-methyl-hexanoyl-ACP + NAD+ in the cytosol. 5-methyl-trans-hex-2-enoyl-ACPNAD+ oxidoreductase (A-specific) (EC 1.3.1.9), encoded by ERR2221234.contigs.RAST.CDS.899.
- 5-methyl-hexanoyl-ACP + H+ + Malonyl-[acyl-carrier protein] → 7-methyl-3-oxo-octanoyl-ACP + acyl carrier protein + CO2 in the cytosol. 5-methyl-hexanoyl-ACPmalonyl-[acyl-carrier-protein] C-acyltransferase (decarboxylating) (EC 2.3.1.41), encoded by ERR2221234.contigs.RAST.CDS.217 and (ERR2221234.contigs.RAST.CDS.900 or ERR2221234.contigs.RAST.CDS.222).
- 7-methyl-3-oxo-octanoyl-ACP + H+ + NADPH ⇌ 7-methyl-3-hydroxy-octanoyl-ACP + NADP+ in the cytosol. 7-methyl-3-oxo-octanoyl-ACPNADP+ oxidoreductase (EC 1.1.1.100), encoded by ERR2221234.contigs.RAST.CDS.221.
- 7-methyl-3-hydroxy-octanoyl-ACP → 7-methyl-trans-oct-2-enoyl-ACP + H2O in the cytosol. 7-methyl-3-hydroxy-octanoyl-ACP hydro-lyase (EC 4.2.1.59), no gene assigned.
- 7-methyl-trans-oct-2-enoyl-ACP + H+ + NADH → 7-methyl-octanoyl-ACP + NAD+ in the cytosol. 7-methyl-trans-oct-2-enoyl-ACPNAD+ oxidoreductase (A-specific) (EC 1.3.1.9), encoded by ERR2221234.contigs.RAST.CDS.899.
- 7-methyl-octanoyl-ACP + H+ + Malonyl-[acyl-carrier protein] → 9-methyl-3-oxo-decanoyl-ACP + acyl carrier protein + CO2 in the cytosol. 7-methyl-octanoyl-ACPmalonyl-[acyl-carrier-protein] C-acyltransferase (decarboxylating) (EC 2.3.1.41), encoded by ERR2221234.contigs.RAST.CDS.217 and (ERR2221234.contigs.RAST.CDS.900 or ERR2221234.contigs.RAST.CDS.222).
- 9-methyl-3-oxo-decanoyl-ACP + H+ + NADPH ⇌ 9-methyl-3-hydroxy-decanoyl-ACP + NADP+ in the cytosol. 9-methyl-3-oxo-decanoyl-ACPNADP+ oxidoreductase (EC 1.1.1.100), encoded by ERR2221234.contigs.RAST.CDS.221.
- 9-methyl-3-hydroxy-decanoyl-ACP → 9-methyl-trans-dec-2-enoyl-ACP + H2O in the cytosol. 9-methyl-3-hydroxy-decanoyl-ACP hydro-lyase (EC 4.2.1.59), no gene assigned.
- 9-methyl-trans-dec-2-enoyl-ACP + H+ + NADH → 9-methyl-decanoyl-ACP + NAD+ in the cytosol. 9-methyl-trans-dec-2-enoyl-ACPNAD+ oxidoreductase (A-specific) (EC 1.3.1.9), encoded by ERR2221234.contigs.RAST.CDS.899.
- 9-methyl-decanoyl-ACP + H+ + Malonyl-[acyl-carrier protein] → 11-methyl-3-oxo-dodecanoyl-ACP + acyl carrier protein + CO2 in the cytosol. 9-methyl-decanoyl-ACPmalonyl-[acyl-carrier-protein] C-acyltransferase (decarboxylating) (EC 2.3.1.41), encoded by ERR2221234.contigs.RAST.CDS.217 and (ERR2221234.contigs.RAST.CDS.222 or ERR2221234.contigs.RAST.CDS.900).
- 11-methyl-3-oxo-dodecanoyl-ACP + H+ + NADPH ⇌ 11-methyl-3-hydroxy-dodecanoyl-ACP + NADP+ in the cytosol. 11-methyl-3-oxo-dodecanoyl-ACPNADP+ oxidoreductase (EC 1.1.1.100), encoded by ERR2221234.contigs.RAST.CDS.221.
- 11-methyl-3-hydroxy-dodecanoyl-ACP → 11-methyl-trans-dodec-2-enoyl-ACP + H2O in the cytosol. 11-methyl-3-hydroxy-dodecanoyl-ACP hydro-lyase (EC 4.2.1.59), no gene assigned.
- 11-methyl-trans-dodec-2-enoyl-ACP + H+ + NADH → 11-methyl-dodecanoyl-ACP + NAD+ in the cytosol. 11-methyl-trans-dodec-2-enoyl-ACPNAD+ oxidoreductase (A-specific) (EC 1.3.1.9), encoded by ERR2221234.contigs.RAST.CDS.899.
- 11-methyl-dodecanoyl-ACP + H+ + Malonyl-[acyl-carrier protein] → 13-methyl-3-oxo-tetra-decanoyl-ACP + acyl carrier protein + CO2 in the cytosol. 11-methyl-dodecanoyl-ACPmalonyl-[acyl-carrier-protein] C-acyltransferase (decarboxylating) (EC 2.3.1.41), encoded by (ERR2221234.contigs.RAST.CDS.900 or ERR2221234.contigs.RAST.CDS.222) and ERR2221234.contigs.RAST.CDS.217.
- 13-methyl-3-oxo-tetra-decanoyl-ACP + H+ + NADPH ⇌ 13-methyl-3-hydroxy-tetra-decanoyl-ACP + NADP+ in the cytosol. 13-methyl-3-oxo-tetra-decanoyl-ACPNADP+ oxidoreductase (EC 1.1.1.100), encoded by ERR2221234.contigs.RAST.CDS.221.
- 13-methyl-3-hydroxy-tetra-decanoyl-ACP → 13-methyl-trans-tetra-dec-2-enoyl-ACP + H2O in the cytosol. 13-methyl-3-hydroxy-tetra-decanoyl-ACP hydro-lyase (EC 4.2.1.59), no gene assigned.
- 13-methyl-trans-tetra-dec-2-enoyl-ACP + H+ + NADH → 13-methyl-tetra-decanoyl-ACP + NAD+ in the cytosol. 13-methyl-trans-tetra-dec-2-enoyl-ACPNAD+ oxidoreductase (A-specific) (EC 1.3.1.9), encoded by ERR2221234.contigs.RAST.CDS.899.
- 13-methyl-tetra-decanoyl-ACP + H+ + Malonyl-[acyl-carrier protein] → 15-methyl-3-oxo-hexa-decanoyl-ACP + acyl carrier protein + CO2 in the cytosol. 13-methyl-tetra-decanoyl-ACPmalonyl-[acyl-carrier-protein] C-acyltransferase (decarboxylating) (EC 2.3.1.41), encoded by ERR2221234.contigs.RAST.CDS.217 and (ERR2221234.contigs.RAST.CDS.222 or ERR2221234.contigs.RAST.CDS.900).
- 15-methyl-3-oxo-hexa-decanoyl-ACP + H+ + NADPH ⇌ 15-methyl-3-hydroxy-hexa-decanoyl-ACP + NADP+ in the cytosol. 15-methyl-3-oxo-hexa-decanoyl-ACPNADP+ oxidoreductase (EC 1.1.1.100), encoded by ERR2221234.contigs.RAST.CDS.221.
- 15-methyl-3-hydroxy-hexa-decanoyl-ACP → 15-methyl-trans-hexa-dec-2-enoyl-ACP + H2O in the cytosol. 15-methyl-3-hydroxy-hexa-decanoyl-ACP hydro-lyase (EC 4.2.1.59), no gene assigned.
- 15-methyl-trans-hexa-dec-2-enoyl-ACP + H+ + NADH → 15-methyl-hexa-decanoyl-ACP + NAD+ in the cytosol. 15-methyl-trans-hexa-dec-2-enoyl-ACPNAD+ oxidoreductase (A-specific) (EC 1.3.1.9), encoded by ERR2221234.contigs.RAST.CDS.899.
- 2-methylbutanoyl-ACP,2-methylbutyryl-ACP + H+ + Malonyl-[acyl-carrier protein] → 4-methyl-3-oxo-hexanoyl-ACP + acyl carrier protein + CO2 in the cytosol. 4-methyl-3-oxo-hexanoyl-ACPmalonyl-[acyl-carrier-protein] C-acyltransferase (decarboxylating) (EC 2.3.1.41), encoded by ERR2221234.contigs.RAST.CDS.217 and (ERR2221234.contigs.RAST.CDS.222 or ERR2221234.contigs.RAST.CDS.900).
- 4-methyl-3-oxo-hexanoyl-ACP + H+ + NADPH ⇌ 4-methyl-3-hydroxy-hexanoyl-ACP + NADP+ in the cytosol. 4-methyl-3-oxo-hexanoyl-ACPNADP+ oxidoreductase (EC 1.1.1.100), encoded by ERR2221234.contigs.RAST.CDS.221.
- 4-methyl-3-hydroxy-hexanoyl-ACP → 4-methyl-trans-hex-2-enoyl-ACP + H2O in the cytosol. 4-methyl-3-hydroxy-hexanoyl-ACP hydro-lyase (EC 4.2.1.59), no gene assigned.
- 4-methyl-trans-hex-2-enoyl-ACP + H+ + NADH → 4-methyl-hexanoyl-ACP + NAD+ in the cytosol. 4-methyl-trans-hex-2-enoyl-ACPNAD+ oxidoreductase (A-specific) (EC 1.3.1.9), encoded by ERR2221234.contigs.RAST.CDS.899.
- 4-methyl-hexanoyl-ACP + H+ + Malonyl-[acyl-carrier protein] → 6-methyl-3-oxo-octanoyl-ACP + acyl carrier protein + CO2 in the cytosol. 4-methyl-hexanoyl-ACPmalonyl-[acyl-carrier-protein] C-acyltransferase (decarboxylating) (EC 2.3.1.41), encoded by (ERR2221234.contigs.RAST.CDS.900 or ERR2221234.contigs.RAST.CDS.222) and ERR2221234.contigs.RAST.CDS.217.
- 6-methyl-3-oxo-octanoyl-ACP + H+ + NADPH ⇌ 6-methyl-3-hydroxy-octanoyl-ACP + NADP+ in the cytosol. 6-methyl-3-oxo-octanoyl-ACPNADP+ oxidoreductase (EC 1.1.1.100), encoded by ERR2221234.contigs.RAST.CDS.221.
- 6-methyl-3-hydroxy-octanoyl-ACP → 6-methyl-trans-oct-2-enoyl-ACP + H2O in the cytosol. 6-methyl-3-hydroxy-octanoyl-ACP hydro-lyase (EC 4.2.1.59), no gene assigned.
- 6-methyl-trans-oct-2-enoyl-ACP + H+ + NADH → 6-methyl-octanoyl-ACP + NAD+ in the cytosol. 6-methyl-trans-oct-2-enoyl-ACPNAD+ oxidoreductase (A-specific) (EC 1.3.1.9), encoded by ERR2221234.contigs.RAST.CDS.899.
- 6-methyl-octanoyl-ACP + H+ + Malonyl-[acyl-carrier protein] → 8-methyl-3-oxo-decanoyl-ACP + acyl carrier protein + CO2 in the cytosol. 6-methyl-octanoyl-ACPmalonyl-[acyl-carrier-protein] C-acyltransferase (decarboxylating) (EC 2.3.1.41), encoded by (ERR2221234.contigs.RAST.CDS.900 or ERR2221234.contigs.RAST.CDS.222) and ERR2221234.contigs.RAST.CDS.217.
- 8-methyl-3-oxo-decanoyl-ACP + H+ + NADPH ⇌ 8-methyl-3-hydroxy-decanoyl-ACP + NADP+ in the cytosol. 8-methyl-3-oxo-decanoyl-ACPNADP+ oxidoreductase (EC 1.1.1.100), encoded by ERR2221234.contigs.RAST.CDS.221.
- 8-methyl-3-hydroxy-decanoyl-ACP → 8-methyl-trans-dec-2-enoyl-ACP + H2O in the cytosol. 8-methyl-3-hydroxy-decanoyl-ACP hydro-lyase (EC 4.2.1.59), no gene assigned.
- 8-methyl-trans-dec-2-enoyl-ACP + H+ + NADH → 8-methyl-decanoyl-ACP + NAD+ in the cytosol. 8-methyl-trans-dec-2-enoyl-ACPNAD+ oxidoreductase (A-specific) (EC 1.3.1.9), encoded by ERR2221234.contigs.RAST.CDS.899.
- 8-methyl-decanoyl-ACP + H+ + Malonyl-[acyl-carrier protein] → 10-methyl-3-oxo-dodecanoyl-ACP + acyl carrier protein + CO2 in the cytosol. 8-methyl-decanoyl-ACPmalonyl-[acyl-carrier-protein] C-acyltransferase (decarboxylating) (EC 2.3.1.41), encoded by (ERR2221234.contigs.RAST.CDS.222 or ERR2221234.contigs.RAST.CDS.900) and ERR2221234.contigs.RAST.CDS.217.
- 10-methyl-3-oxo-dodecanoyl-ACP + H+ + NADPH ⇌ 10-methyl-3-hydroxy-dodecanoyl-ACP + NADP+ in the cytosol. 10-methyl-3-oxo-dodecanoyl-ACPNADP+ oxidoreductase (EC 1.1.1.100), encoded by ERR2221234.contigs.RAST.CDS.221.
- 10-methyl-3-hydroxy-dodecanoyl-ACP → 10-methyl-trans-dodec-2-enoyl-ACP + H2O in the cytosol. 10-methyl-3-hydroxy-dodecanoyl-ACP hydro-lyase (EC 4.2.1.59), no gene assigned.
- 10-methyl-trans-dodec-2-enoyl-ACP + H+ + NADH → 10-methyl-dodecanoyl-ACP + NAD+ in the cytosol. 10-methyl-trans-dodec-2-enoyl-ACPNAD+ oxidoreductase (A-specific) (EC 1.3.1.9), encoded by ERR2221234.contigs.RAST.CDS.899.
- 10-methyl-dodecanoyl-ACP + H+ + Malonyl-[acyl-carrier protein] → 12-methyl-3-oxo-tetra-decanoyl-ACP + acyl carrier protein + CO2 in the cytosol. 10-methyl-dodecanoyl-ACPmalonyl-[acyl-carrier-protein] C-acyltransferase (decarboxylating) (EC 2.3.1.41), encoded by ERR2221234.contigs.RAST.CDS.217 and (ERR2221234.contigs.RAST.CDS.222 or ERR2221234.contigs.RAST.CDS.900).
- 12-methyl-3-oxo-tetra-decanoyl-ACP + H+ + NADPH ⇌ 12-methyl-3-hydroxy-tetra-decanoyl-ACP + NADP+ in the cytosol. 12-methyl-3-oxo-tetra-decanoyl-ACPNADP+ oxidoreductase (EC 1.1.1.100), encoded by ERR2221234.contigs.RAST.CDS.221.
- 12-methyl-3-hydroxy-tetra-decanoyl-ACP → 12-methyl-trans-tetra-dec-2-enoyl-ACP + H2O in the cytosol. 12-methyl-3-hydroxy-tetra-decanoyl-ACP hydro-lyase (EC 4.2.1.59), no gene assigned.
- 12-methyl-trans-tetra-dec-2-enoyl-ACP + H+ + NADH → 12-methyl-tetra-decanoyl-ACP + NAD+ in the cytosol. 12-methyl-trans-tetra-dec-2-enoyl-ACPNAD+ oxidoreductase (A-specific) (EC 1.3.1.9), encoded by ERR2221234.contigs.RAST.CDS.899.
- 12-methyl-tetra-decanoyl-ACP + H+ + Malonyl-[acyl-carrier protein] → 14-methyl-3-oxo-hexa-decanoyl-ACP + acyl carrier protein + CO2 in the cytosol. 12-methyl-tetra-decanoyl-ACPmalonyl-[acyl-carrier-protein] C-acyltransferase (decarboxylating) (EC 2.3.1.41), encoded by (ERR2221234.contigs.RAST.CDS.222 or ERR2221234.contigs.RAST.CDS.900) and ERR2221234.contigs.RAST.CDS.217.
- 14-methyl-3-oxo-hexa-decanoyl-ACP + H+ + NADPH ⇌ 14-methyl-3-hydroxy-hexa-decanoyl-ACP + NADP+ in the cytosol. 14-methyl-3-oxo-hexa-decanoyl-ACPNADP+ oxidoreductase (EC 1.1.1.100), encoded by ERR2221234.contigs.RAST.CDS.221.
- 14-methyl-3-hydroxy-hexa-decanoyl-ACP → 14-methyl-trans-hexa-dec-2-enoyl-ACP + H2O in the cytosol. 14-methyl-3-hydroxy-hexa-decanoyl-ACP hydro-lyase (EC 4.2.1.59), no gene assigned.
- 14-methyl-trans-hexa-dec-2-enoyl-ACP + H+ + NADH → 14-methyl-hexa-decanoyl-ACP + NAD+ in the cytosol. 14-methyl-trans-hexa-dec-2-enoyl-ACPNAD+ oxidoreductase (A-specific) (EC 1.3.1.9), encoded by ERR2221234.contigs.RAST.CDS.899.
- 10-methyl-trans-undec-2-enoyl-ACP + H+ + NADH → 10-methyl-undecanoyl-ACP + NAD+ in the cytosol. 10-methyl-trans-undec-2-enoyl-ACPNAD+ oxidoreductase (A-specific) (EC 1.3.1.9), encoded by ERR2221234.contigs.RAST.CDS.899.
- 10-methyl-undecanoyl-ACP + H+ + Malonyl-[acyl-carrier protein] → 12-methyl-3-oxo-tridecanoyl-ACP + acyl carrier protein + CO2 in the cytosol. 10-methyl-undecanoyl-ACPmalonyl-[acyl-carrier-protein] C-acyltransferase (decarboxylating) (EC 2.3.1.41), encoded by ERR2221234.contigs.RAST.CDS.217 and (ERR2221234.contigs.RAST.CDS.222 or ERR2221234.contigs.RAST.CDS.900).
- 12-methyl-3-oxo-tridecanoyl-ACP + H+ + NADPH ⇌ 12-methyl-3-hydroxy-tridecanoyl-ACP + NADP+ in the cytosol. 12-methyl-3-oxo-tridecanoyl-ACPNADP+ oxidoreductase (EC 1.1.1.100), encoded by ERR2221234.contigs.RAST.CDS.221.
- 12-methyl-trans-tridec-2-enoyl-ACP + H+ + NADH → 12-methyl-tridecanoyl-ACP + NAD+ in the cytosol. 12-methyl-trans-tridec-2-enoyl-ACPNAD+ oxidoreductase (A-specific) (EC 1.3.1.9), encoded by ERR2221234.contigs.RAST.CDS.899.
- 12-methyl-tridecanoyl-ACP + H+ + Malonyl-[acyl-carrier protein] → 14-methyl-3-oxo-pentadecanoyl-ACP + acyl carrier protein + CO2 in the cytosol. 12-methyl-tridecanoyl-ACPmalonyl-[acyl-carrier-protein] C-acyltransferase (decarboxylating) (EC 2.3.1.41), encoded by ERR2221234.contigs.RAST.CDS.217 and (ERR2221234.contigs.RAST.CDS.222 or ERR2221234.contigs.RAST.CDS.900).
- 14-methyl-3-oxo-pentadecanoyl-ACP + H+ + NADPH ⇌ 14-methyl-3-hydroxy-pentadecanoyl-ACP + NADP+ in the cytosol. 14-methyl-3-oxo-pentadecanoyl-ACPNADP+ oxidoreductase (EC 1.1.1.100), encoded by ERR2221234.contigs.RAST.CDS.221.
- 14-methyl-trans-pentadec-2-enoyl-ACP + H+ + NADH → 14-methyl-pentadecanoyl-ACP + NAD+ in the cytosol. 14-methyl-trans-pentadec-2-enoyl-ACPNAD+ oxidoreductase (A-specific) (EC 1.3.1.9), encoded by ERR2221234.contigs.RAST.CDS.899.
- 4-methyl-trans-pent-2-enoyl-ACP + H+ + NADH → 4-methyl-pentanoyl-ACP + NAD+ in the cytosol. 4-methyl-trans-pent-2-enoyl-ACPNAD+ oxidoreductase (A-specific) (EC 1.3.1.9), encoded by ERR2221234.contigs.RAST.CDS.899.
- 4-methyl-pentanoyl-ACP + H+ + Malonyl-[acyl-carrier protein] → 6-methyl-3-oxo-heptanoyl-ACP + acyl carrier protein + CO2 in the cytosol. 4-methyl-pentanoyl-ACPmalonyl-[acyl-carrier-protein] C-acyltransferase (decarboxylating) (EC 2.3.1.41), encoded by ERR2221234.contigs.RAST.CDS.217 and (ERR2221234.contigs.RAST.CDS.900 or ERR2221234.contigs.RAST.CDS.222).
- 6-methyl-3-oxo-heptanoyl-ACP + H+ + NADPH ⇌ 6-methyl-3-hydroxy-heptanoyl-ACP + NADP+ in the cytosol. 6-methyl-3-oxo-heptanoyl-ACPNADP+ oxidoreductase (EC 1.1.1.100), encoded by ERR2221234.contigs.RAST.CDS.221.
- 6-methyl-trans-hept-2-enoyl-ACP + H+ + NADH → 6-methyl-heptanoyl-ACP + NAD+ in the cytosol. 6-methyl-trans-hept-2-enoyl-ACPNAD+ oxidoreductase (A-specific) (EC 1.3.1.9), encoded by ERR2221234.contigs.RAST.CDS.899.
- 6-methyl-heptanoyl-ACP + H+ + Malonyl-[acyl-carrier protein] → 8-methyl-3-oxo-nonanoyl-ACP + acyl carrier protein + CO2 in the cytosol. 6-methyl-heptanoyl-ACPmalonyl-[acyl-carrier-protein] C-acyltransferase (decarboxylating) (EC 2.3.1.41), encoded by (ERR2221234.contigs.RAST.CDS.900 or ERR2221234.contigs.RAST.CDS.222) and ERR2221234.contigs.RAST.CDS.217.
- 8-methyl-3-oxo-nonanoyl-ACP + H+ + NADPH ⇌ 8-methyl-3-hydroxy-nonanoyl-ACP + NADP+ in the cytosol. 8-methyl-3-oxo-nonanoyl-ACPNADP+ oxidoreductase (EC 1.1.1.100), encoded by ERR2221234.contigs.RAST.CDS.221.
- 8-methyl-trans-non-2-enoyl-ACP + H+ + NADH → 8-methyl-nonanoyl-ACP + NAD+ in the cytosol. 8-methyl-trans-non-2-enoyl-ACPNAD+ oxidoreductase (A-specific) (EC 1.3.1.9), encoded by ERR2221234.contigs.RAST.CDS.899.
- 8-methyl-nonanoyl-ACP + H+ + Malonyl-[acyl-carrier protein] → 10-methyl-3-oxo-undecanoyl-ACP + acyl carrier protein + CO2 in the cytosol. 8-methyl-nonanoyl-ACPmalonyl-[acyl-carrier-protein] C-acyltransferase (decarboxylating) (EC 2.3.1.41), encoded by ERR2221234.contigs.RAST.CDS.217 and (ERR2221234.contigs.RAST.CDS.222 or ERR2221234.contigs.RAST.CDS.900).
- 10-methyl-3-oxo-undecanoyl-ACP + H+ + NADPH ⇌ 10-methyl-3-hydroxy-undecanoyl-ACP + NADP+ in the cytosol. 10-methyl-3-oxo-undecanoyl-ACPNADP+ oxidoreductase (EC 1.1.1.100), encoded by ERR2221234.contigs.RAST.CDS.221.
- ATP + CoA + tetradecanoate (n-C14:0) → AMP + Diphosphate + Tetradecanoyl-CoA (n-C14:0CoA) in the cytosol. Fatty-Acid- Coenzyme A Ligase (Tetradecanoate) (EC 6.2.1.3), encoded by ERR2221234.contigs.RAST.CDS.1007.
- ATP + CoA + Hexadecanoate (n-C16:0) → AMP + Palmitoyl-CoA (n-C16:0CoA) + Diphosphate in the cytosol. C160 Fatty Acid Activation (EC 6.2.1.3), encoded by ERR2221234.contigs.RAST.CDS.1007.
- ATP + CoA + Hexadecenoate (n-C16:1) ⇌ AMP + Hexadecenoyl-CoA (n-C16:1CoA) + Diphosphate in the cytosol. Fatty-Acid- Coenzyme A Ligase (Hexadecenoate), encoded by ERR2221234.contigs.RAST.CDS.1007.
- ATP + CoA + octadecanoate (n-C18:0) → AMP + Diphosphate + Stearoyl-CoA (n-C18:0CoA) in the cytosol. C180 Fatty Acid Activation (EC 6.2.1.3), encoded by ERR2221234.contigs.RAST.CDS.1007.
- ATP + CoA + octadecenoate (n-C18:1) → AMP + Octadecenoyl-CoA (n-C18:1CoA) + Diphosphate in the cytosol. C181 Fatty Acid Activation (EC 6.2.1.3), encoded by ERR2221234.contigs.RAST.CDS.1007.
- ATP + CoA + Fatty acid (Anteiso-C15:0) ⇌ fa4coa,Anteiso-C15:0 CoA Anteisopentadecanoyl-CoA + AMP + Diphosphate in the cytosol. fatty-acid--CoA ligase (ANTEISO15) (EC 6.2.1.3), encoded by ERR2221234.contigs.RAST.CDS.1007.
- ATP + CoA + Fatty acid (Anteiso-C17:0) ⇌ fa12coa,Anteiso-C17:0 CoA Anteisoheptadecanoyl-CoA + AMP + Diphosphate in the cytosol. fatty-acid--CoA ligase (ANTEISO17) (EC 6.2.1.3), encoded by ERR2221234.contigs.RAST.CDS.1007.
- ATP + CoA + Fatty acid (Iso-C14:0) ⇌ AMP + fa1coa,Iso-C14:0 CoA Isotetradecanoyl-CoA + Diphosphate in the cytosol. fatty-acid--CoA ligase (ISO14) (EC 6.2.1.3), encoded by ERR2221234.contigs.RAST.CDS.1007.
- ATP + CoA + Fatty acid (Iso-C15:0) ⇌ AMP + fa3coa,Iso-C15:0 CoA Isopentadecanoyl-CoA + Diphosphate in the cytosol. fatty-acid--CoA ligase (ISO15) (EC 6.2.1.3), encoded by ERR2221234.contigs.RAST.CDS.1007.
- ATP + CoA + Fatty acid (iso-C16:0) ⇌ AMP + fa6coa,Iso-C16:0 CoA Isohexadecanoyl-CoA + Diphosphate in the cytosol. fatty-acid--CoA ligase (ISO16) (EC 6.2.1.3), encoded by ERR2221234.contigs.RAST.CDS.1007.
- ATP + CoA + Fatty acid (Iso-C17:0) ⇌ AMP + fa11coa, Iso-C17:0 CoA Isoheptadecanoyl-CoA + Diphosphate in the cytosol. fatty-acid--CoA ligase (ISO17) (EC 6.2.1.3), encoded by ERR2221234.contigs.RAST.CDS.1007.
- Acetyl-ACP + H+ + Malonyl-[acyl-carrier protein] → acyl carrier protein + Acetoacetyl-ACP + CO2 in the cytosol. beta-ketoacyl-ACP synthase (EC 2.3.1.41), encoded by (ERR2221234.contigs.RAST.CDS.900 or ERR2221234.contigs.RAST.CDS.222) and ERR2221234.contigs.RAST.CDS.217.
- Acetoacetyl-ACP + H+ + NADPH ⇌ (3R)-3-Hydroxyacyl-[acyl-carrier protein] + NADP+ in the cytosol. 3-oxoacyl-[acyl-carrier-protein] reductase (n-C4:0) (EC 1.1.1.100), encoded by ERR2221234.contigs.RAST.CDS.221.
- (3R)-3-Hydroxyacyl-[acyl-carrier protein] → But-2-enoyl-[acyl-carrier protein] + H2O in the cytosol. 3-hydroxyacyl-[acyl-carrier-protein] dehydratase (n-C4:0) (EC 4.2.1.59), no gene assigned.
- But-2-enoyl-[acyl-carrier protein] + H+ + NADH → Butyryl-ACP (n-C4:0ACP) + NAD+ in the cytosol. enoyl-[acyl-carrier-protein] reductase (NADH) (n-C4:0) (EC 1.3.1.9), encoded by ERR2221234.contigs.RAST.CDS.899.
- Butyryl-ACP (n-C4:0ACP) + H+ + Malonyl-[acyl-carrier protein] → 3-Oxohexanoyl-[acyl-carrier protein] + acyl carrier protein + CO2 in the cytosol. 3-oxoacyl-[acyl-carrier-protein] synthase (n-C6:0) (EC 2.3.1.41), encoded by (ERR2221234.contigs.RAST.CDS.222 or ERR2221234.contigs.RAST.CDS.900) and ERR2221234.contigs.RAST.CDS.217.
- 3-Oxohexanoyl-[acyl-carrier protein] + H+ + NADPH ⇌ (R)-3-Hydroxyhexanoyl-[acyl-carrier protein] + NADP+ in the cytosol. 3-oxoacyl-[acyl-carrier-protein] reductase (n-C6:0) (EC 1.1.1.100), encoded by ERR2221234.contigs.RAST.CDS.221.
- (R)-3-Hydroxyhexanoyl-[acyl-carrier protein] → H2O + trans-Hex-2-enoyl-[acyl-carrier protein] in the cytosol. 3-hydroxyacyl-[acyl-carrier-protein] dehydratase (n-C6:0) (EC 4.2.1.59), no gene assigned.
- H+ + NADH + trans-Hex-2-enoyl-[acyl-carrier protein] → Hexanoyl-ACP (n-C6:0ACP) + NAD+ in the cytosol. enoyl-[acyl-carrier-protein] reductase (NADH) (n-C6:0) (EC 1.3.1.9), encoded by ERR2221234.contigs.RAST.CDS.899.
- H+ + Hexanoyl-ACP (n-C6:0ACP) + Malonyl-[acyl-carrier protein] → 3-Oxooctanoyl-[acyl-carrier protein] + acyl carrier protein + CO2 in the cytosol. 3-oxoacyl-[acyl-carrier-protein] synthase (n-C8:0) (EC 2.3.1.41), encoded by ERR2221234.contigs.RAST.CDS.217 and (ERR2221234.contigs.RAST.CDS.222 or ERR2221234.contigs.RAST.CDS.900).
- 3-Oxooctanoyl-[acyl-carrier protein] + H+ + NADPH ⇌ (R)-3-Hydroxyoctanoyl-[acyl-carrier protein] + NADP+ in the cytosol. 3-oxoacyl-[acyl-carrier-protein] reductase (n-C8:0) (EC 1.1.1.100), encoded by ERR2221234.contigs.RAST.CDS.221.
- (R)-3-Hydroxyoctanoyl-[acyl-carrier protein] → H2O + trans-Oct-2-enoyl-[acyl-carrier protein] in the cytosol. 3-hydroxyacyl-[acyl-carrier-protein] dehydratase (n-C8:0) (EC 4.2.1.59), no gene assigned.
- H+ + NADH + trans-Oct-2-enoyl-[acyl-carrier protein] → NAD+ + Octanoyl-ACP (n-C8:0ACP) in the cytosol. enoyl-[acyl-carrier-protein] reductase (NADH) (n-C8:0) (EC 1.3.1.9), encoded by ERR2221234.contigs.RAST.CDS.899.
- H+ + Malonyl-[acyl-carrier protein] + Octanoyl-ACP (n-C8:0ACP) → 3-Oxodecanoyl-[acyl-carrier protein] + acyl carrier protein + CO2 in the cytosol. 3-oxoacyl-[acyl-carrier-protein] synthase (n-C10:0) (EC 2.3.1.41), encoded by ERR2221234.contigs.RAST.CDS.217 and (ERR2221234.contigs.RAST.CDS.900 or ERR2221234.contigs.RAST.CDS.222).
- 3-Oxodecanoyl-[acyl-carrier protein] + H+ + NADPH ⇌ (R)-3-Hydroxydecanoyl-[acyl-carrier protein] + NADP+ in the cytosol. 3-oxoacyl-[acyl-carrier-protein] reductase (n-C10:0) (EC 1.1.1.100), encoded by ERR2221234.contigs.RAST.CDS.221.
- (R)-3-Hydroxydecanoyl-[acyl-carrier protein] → H2O + trans-Dec-2-enoyl-[acyl-carrier protein] in the cytosol. 3-hydroxyacyl-[acyl-carrier-protein] dehydratase (n-C10:0) (EC 4.2.1.59), no gene assigned.
- H+ + NADH + trans-Dec-2-enoyl-[acyl-carrier protein] → Decanoyl-ACP (n-C10:0ACP) + NAD+ in the cytosol. enoyl-[acyl-carrier-protein] reductase (NADH) (n-C10:0) (EC 1.3.1.9), encoded by ERR2221234.contigs.RAST.CDS.899.
- Decanoyl-ACP (n-C10:0ACP) + H+ + Malonyl-[acyl-carrier protein] → 3-Oxododecanoyl-[acyl-carrier protein] + acyl carrier protein + CO2 in the cytosol. 3-oxoacyl-[acyl-carrier-protein] synthase (n-C12:0) (EC 2.3.1.41), encoded by (ERR2221234.contigs.RAST.CDS.222 or ERR2221234.contigs.RAST.CDS.900) and ERR2221234.contigs.RAST.CDS.217.
- 3-Oxododecanoyl-[acyl-carrier protein] + H+ + NADPH ⇌ (R)-3-Hydroxydodecanoyl-[acyl-carrier protein] + NADP+ in the cytosol. 3-oxoacyl-[acyl-carrier-protein] reductase (n-C12:0) (EC 1.1.1.100), encoded by ERR2221234.contigs.RAST.CDS.221.
- (R)-3-Hydroxydodecanoyl-[acyl-carrier protein] → H2O + trans-Dodec-2-enoyl-[acyl-carrier protein] in the cytosol. 3-hydroxyacyl-[acyl-carrier-protein] dehydratase (n-C12:0) (EC 4.2.1.59), no gene assigned.
- H+ + NADH + trans-Dodec-2-enoyl-[acyl-carrier protein] → Dodecanoyl-ACP (n-C12:0ACP) + NAD+ in the cytosol. enoyl-[acyl-carrier-protein] reductase (NADH) (n-C12:0) (EC 1.3.1.9), encoded by ERR2221234.contigs.RAST.CDS.899.
- Dodecanoyl-ACP (n-C12:0ACP) + H+ + Malonyl-[acyl-carrier protein] → 3-Oxotetradecanoyl-[acyl-carrier protein] + acyl carrier protein + CO2 in the cytosol. 3-oxoacyl-[acyl-carrier-protein] synthase (n-C14:0) (EC 2.3.1.41), encoded by ERR2221234.contigs.RAST.CDS.217 and (ERR2221234.contigs.RAST.CDS.900 or ERR2221234.contigs.RAST.CDS.222).
- 3-Oxotetradecanoyl-[acyl-carrier protein] + H+ + NADPH ⇌ (R)-3-Hydroxytetradecanoyl-[acyl-carrier protein] + NADP+ in the cytosol. 3-oxoacyl-[acyl-carrier-protein] reductase (n-C14:0) (EC 1.1.1.100), encoded by ERR2221234.contigs.RAST.CDS.221.
- (R)-3-Hydroxytetradecanoyl-[acyl-carrier protein] → H2O + trans-Tetradec-2-enoyl-[acyl-carrier protein] in the cytosol. 3-hydroxyacyl-[acyl-carrier-protein] dehydratase (n-C14:0) (EC 4.2.1.59), no gene assigned.
- H+ + NADH + trans-Tetradec-2-enoyl-[acyl-carrier protein] → Myristoyl-ACP (n-C14:0ACP) + NAD+ in the cytosol. enoyl-[acyl-carrier-protein] reductase (NADH) (n-C14:0) (EC 1.3.1.9), encoded by ERR2221234.contigs.RAST.CDS.899.
- H+ + Malonyl-[acyl-carrier protein] + Myristoyl-ACP (n-C14:0ACP) → 3-Oxohexadecanoyl-[acyl-carrier protein] + acyl carrier protein + CO2 in the cytosol. 3-oxoacyl-[acyl-carrier-protein] synthase (n-C16:0) (EC 2.3.1.41), encoded by (ERR2221234.contigs.RAST.CDS.900 or ERR2221234.contigs.RAST.CDS.222) and ERR2221234.contigs.RAST.CDS.217.
- 3-Oxohexadecanoyl-[acyl-carrier protein] + H+ + NADPH ⇌ R-3-hydroxypalmitoyl-[acyl-carrier protein] + NADP+ in the cytosol. 3-oxoacyl-[acyl-carrier-protein] reductase (n-C16:0) (EC 1.1.1.100), encoded by ERR2221234.contigs.RAST.CDS.221.
- R-3-hydroxypalmitoyl-[acyl-carrier protein] → H2O + trans-Hexadec-2-enoyl-[acyl-carrier protein] in the cytosol. 3-hydroxyacyl-[acyl-carrier-protein] dehydratase (n-C16:0) (EC 4.2.1.59), no gene assigned.
- H+ + NADH + trans-Hexadec-2-enoyl-[acyl-carrier protein] → NAD+ + Palmitoyl-ACP (n-C16:0ACP) in the cytosol. enoyl-[acyl-carrier-protein] reductase (NADH) (n-C16:0) (EC 1.3.1.9), encoded by ERR2221234.contigs.RAST.CDS.899.
- H+ + Malonyl-[acyl-carrier protein] + Palmitoyl-ACP (n-C16:0ACP) → 3-Oxooctadecanoyl-[acyl-carrier protein] + acyl carrier protein + CO2 in the cytosol. 3-oxoacyl-[acyl-carrier-protein] synthase (n-C18:0) (EC 2.3.1.41), encoded by (ERR2221234.contigs.RAST.CDS.900 or ERR2221234.contigs.RAST.CDS.222) and ERR2221234.contigs.RAST.CDS.217.
- 3-Oxooctadecanoyl-[acyl-carrier protein] + H+ + NADPH ⇌ (R)-3-Hydroxyoctadecanoyl-[acyl-carrier protein] + NADP+ in the cytosol. 3-oxoacyl-[acyl-carrier-protein] reductase (n-C18:0) (EC 1.1.1.100), encoded by ERR2221234.contigs.RAST.CDS.221.
- (R)-3-Hydroxyoctadecanoyl-[acyl-carrier protein] → H2O + trans-octadec-2-enoyl-[acyl-carrier protein] in the cytosol. 3-hydroxyacyl-[acyl-carrier-protein] dehydratase (n-C18:0) (EC 4.2.1.59), no gene assigned.
- H+ + NADH + trans-octadec-2-enoyl-[acyl-carrier protein] → NAD+ + Octadecanoyl-ACP (n-C18:0ACP) in the cytosol. enoyl-[acyl-carrier-protein] reductase (NADH) (n-C18:0) (EC 1.3.1.9), encoded by ERR2221234.contigs.RAST.CDS.899.